Methylglyoxal degradation in Sporisorium scitamineum

Class: Secondary metabolite metabolism. Proteins placed by automatic annotation (unreviewed entries).

Sub-pathway: (R)-lactate from methylglyoxal
Step 2 of 2: hydroxyacylglutathione hydrolase (EC 3.1.2.6). Genes: SSCI09980.1 (A0A0F7RUE5)
  an S-(2-hydroxyacyl)glutathione + H2O = a 2-hydroxy carboxylate + glutathione + H(+) [RHEA:21864]

Not placed at a step:
Other members. Genes: SSCI51600.1 (A0A0F7SA27)
